Organism: Thermococcus camini. Proteins placed by automatic annotation (unreviewed entries).

Sub-pathway: UDP-N-acetyl-alpha-D-glucosamine from N-acetyl-alpha-D-glucosamine 1-phosphate
Step 1 of 1: UDP-N-acetylglucosamine diphosphorylase (EC 2.7.7.23); glucosamine-1-phosphate N-acetyltransferase (EC 2.3.1.157). Genes: glmU (TIRI35C_0723, A0A7G2D9M6)
  N-acetyl-alpha-D-glucosamine 1-phosphate + UTP + H(+) = UDP-N-acetyl-alpha-D-glucosamine + diphosphate [RHEA:13509]
  alpha-D-glucosamine 1-phosphate + acetyl-CoA = N-acetyl-alpha-D-glucosamine 1-phosphate + CoA + H(+) [RHEA:13725]

Pathway: UDP-N-acetyl-alpha-D-glucosamine biosynthesis (nucleotide-sugar biosynthesis) in Thermococcus camini.
